# FAM114A2
Organism: Homo sapiens

Predicted complexes listed under this subunit:
KIR2DL1, FAM114A2 [hu.MAP3]
CTAG2, TBC1D9B, TBC1D9, FAM114A2 [hu.MAP3]
KIR3DL2, PDLIM4, FAM114A2 [hu.MAP2, hu.MAP3]